Terpenoid backbone biosynthesis - Pseudomonas silesiensis
KEGG pathway psil00900
Organism: Pseudomonas silesiensis (Prokaryotes > Bacteria > other Gammaproteobacteria > Pseudomonas)
Projected from a reference pathway through KEGG orthologs, so not all of it need apply to this organism.
Class: Metabolism > Metabolism of terpenoids and polyketides

[C5 isoprenoid biosynthesis, non-mevalonate pathway (module M00096, partly present)]
(1) D-Glyceraldehyde 3-phosphate + Pyruvate <=> 1-Deoxy-D-xylulose 5-phosphate. Pyruvate + D-Glyceraldehyde 3-phosphate <=> 1-Deoxy-D-xylulose 5-phosphate + CO2 (R05636, EC 2.2.1.7). Catalysed by 1-deoxy-D-xylulose-5-phosphate synthase: PMA3_26885.
(2) 1-Deoxy-D-xylulose 5-phosphate => 2-C-Methyl-D-erythritol 4-phosphate. 2-C-Methyl-D-erythritol 4-phosphate + NADP+ <=> 1-Deoxy-D-xylulose 5-phosphate + NADPH + H+ (R05688, EC 1.1.1.267). Catalysed by 1-deoxy-D-xylulose-5-phosphate reductoisomerase: PMA3_04850.
(3) 2-C-Methyl-D-erythritol 4-phosphate => 4-(Cytidine 5'-diphospho)-2-C-methyl-D-erythritol. 2-C-Methyl-D-erythritol 4-phosphate + CTP <=> 4-(Cytidine 5'-diphospho)-2-C-methyl-D-erythritol + Diphosphate (R05633, EC 2.7.7.60). Catalysed by 2-C-methyl-D-erythritol 4-phosphate cytidylyltransferase: ispD (PMA3_04930).
(4) 4-(Cytidine 5'-diphospho)-2-C-methyl-D-erythritol => 2-Phospho-4-(cytidine 5'-diphospho)-2-C-methyl-D-erythritol. 4-(Cytidine 5'-diphospho)-2-C-methyl-D-erythritol + ATP <=> 2-Phospho-4-(cytidine 5'-diphospho)-2-C-methyl-D-erythritol + ADP (R05634, EC 2.7.1.148). Catalysed by 4-diphosphocytidyl-2-C-methyl-D-erythritol kinase: PMA3_03745.
(5) 2-Phospho-4-(cytidine 5'-diphospho)-2-C-methyl-D-erythritol => 2-C-Methyl-D-erythritol 2,4-cyclodiphosphate. 2-Phospho-4-(cytidine 5'-diphospho)-2-C-methyl-D-erythritol <=> 2-C-Methyl-D-erythritol 2,4-cyclodiphosphate + CMP (R05637, EC 4.6.1.12). Catalysed by 2-C-methyl-D-erythritol 2,4-cyclodiphosphate synthase: ispF (PMA3_04950).
(6) 2-C-Methyl-D-erythritol 2,4-cyclodiphosphate => 1-Hydroxy-2-methyl-2-butenyl 4-diphosphate. 2-C-Methyl-D-erythritol 2,4-cyclodiphosphate + 2 Reduced ferredoxin <=> 1-Hydroxy-2-methyl-2-butenyl 4-diphosphate + H2O + 2 Oxidized ferredoxin (R08689, EC 1.17.7.1). Catalysed by (E)-4-hydroxy-3-methylbut-2-enyl-diphosphate synthase: PMA3_24195. Alternatively: 1-Hydroxy-2-methyl-2-butenyl 4-diphosphate + H2O + Oxidized flavodoxin <=> 2-C-Methyl-D-erythritol 2,4-cyclodiphosphate + Reduced flavodoxin (R10859, EC 1.17.7.3). Catalysed by (E)-4-hydroxy-3-methylbut-2-enyl-diphosphate synthase: PMA3_24195.
(7) 1-Hydroxy-2-methyl-2-butenyl 4-diphosphate => Isopentenyl diphosphate. 1-Hydroxy-2-methyl-2-butenyl 4-diphosphate + 2 Reduced ferredoxin + 2 H+ <=> Isopentenyl diphosphate + 2 Oxidized ferredoxin + H2O (R05884, EC 1.17.7.4). Catalysed by 4-hydroxy-3-methylbut-2-en-1-yl diphosphate reductase: ispH (PMA3_03225).
(8) Isopentenyl diphosphate <=> Dimethylallyl diphosphate. Reaction R01123. No gene is listed for this step.

[C5 isoprenoid biosynthesis, mevalonate pathway (module M00095, partly present)]
(1) Acetyl-CoA <=> Acetoacetyl-CoA. 2 Acetyl-CoA <=> CoA + Acetoacetyl-CoA (R00238, EC 2.3.1.16, 2.3.1.9). Catalysed by acetyl-CoA C-acetyltransferase: PMA3_02660, PMA3_11840, PMA3_11860, PMA3_20695, PMA3_17210, PMA3_17410, PMA3_13885, PMA3_14835.
(2) Acetoacetyl-CoA + Acetyl-CoA => (S)-3-Hydroxy-3-methylglutaryl-CoA. Reaction R01978. No gene is listed for this step.
(3) (S)-3-Hydroxy-3-methylglutaryl-CoA => (R)-Mevalonate. (R)-Mevalonate + CoA + 2 NADP+ <=> (S)-3-Hydroxy-3-methylglutaryl-CoA + 2 NADPH + 2 H+ (R02082, EC 1.1.1.34). Catalysed by hydroxymethylglutaryl-CoA reductase (NADPH): PMA3_24025.
(4) (R)-Mevalonate => (R)-5-Phosphomevalonate. ATP + (R)-Mevalonate <=> ADP + (R)-5-Phosphomevalonate (R02245, EC 2.7.1.36). Catalysed by mevalonate kinase: PMA3_24030.
(5) (R)-5-Phosphomevalonate => (R)-5-Diphosphomevalonate. Reaction R03245. No gene is listed for this step.
(6) (R)-5-Diphosphomevalonate => Isopentenyl diphosphate. ATP + (R)-5-Diphosphomevalonate <=> ADP + Orthophosphate + Isopentenyl diphosphate + CO2 (R01121, EC 4.1.1.33). Catalysed by diphosphomevalonate decarboxylase: PMA3_24035.
(7) Isopentenyl diphosphate <=> Dimethylallyl diphosphate. Reaction R01123. No gene is listed for this step.

[C10-C20 isoprenoid biosynthesis, bacteria (module M00364, partly present)]
(1) Dimethylallyl diphosphate + Isopentenyl diphosphate => Geranyl diphosphate. Dimethylallyl diphosphate + Isopentenyl diphosphate <=> Diphosphate + Geranyl diphosphate (R01658, EC 2.5.1.1). Catalysed by geranylgeranyl diphosphate synthase, type II: PMA3_26880.
(2) Geranyl diphosphate + Isopentenyl diphosphate => trans,trans-Farnesyl diphosphate. Geranyl diphosphate + Isopentenyl diphosphate <=> Diphosphate + trans,trans-Farnesyl diphosphate (R02003, EC 2.5.1.10). Catalysed by geranylgeranyl diphosphate synthase, type II: PMA3_26880.
(3) trans,trans-Farnesyl diphosphate + Isopentenyl diphosphate => Geranylgeranyl diphosphate. trans,trans-Farnesyl diphosphate + Isopentenyl diphosphate <=> Diphosphate + Geranylgeranyl diphosphate (R02061, EC 2.5.1.29). Catalysed by geranylgeranyl diphosphate synthase, type II: PMA3_26880.

[Further reactions]
* trans-Anhydromevalonate 5-phosphate => Isopentenyl phosphate. trans-Anhydromevalonate 5-phosphate <=> Isopentenyl phosphate + CO2 (R12895, EC 4.1.1.126). Catalysed by flavin prenyltransferase: PMA3_09825, PMA3_26665.
* 1-Hydroxy-2-methyl-2-butenyl 4-diphosphate => Dimethylallyl diphosphate. Dimethylallyl diphosphate + 2 Oxidized ferredoxin + H2O <=> 1-Hydroxy-2-methyl-2-butenyl 4-diphosphate + 2 Reduced ferredoxin + 2 H+ (R08210, EC 1.17.7.4). Catalysed by 4-hydroxy-3-methylbut-2-en-1-yl diphosphate reductase: ispH.
* trans,trans-Farnesyl diphosphate => di-trans,poly-cis-Undecaprenyl diphosphate. trans,trans-Farnesyl diphosphate + 8 Isopentenyl diphosphate <=> di-trans,poly-cis-Undecaprenyl diphosphate + 8 Diphosphate (R06447, EC 2.5.1.31). Catalysed by undecaprenyl diphosphate synthase: PMA3_04840.
* trans,trans-Farnesyl diphosphate => all-trans-Octaprenyl diphosphate. trans,trans-Farnesyl diphosphate + 5 Isopentenyl diphosphate <=> all-trans-Octaprenyl diphosphate + 5 Diphosphate (R09248, EC 2.5.1.90). Catalysed by octaprenyl-diphosphate synthase: PMA3_03165.
